Protein lipoylation via endogenous pathway in Flavobacterium hiemivividum

Class: Protein modification. Proteins placed by automatic annotation (unreviewed entries).

Sub-pathway: protein N(6)-(lipoyl)lysine from octanoyl-[acyl-carrier-protein]
Step 1 of 2: lipoyl(octanoyl) transferase (EC 2.3.1.181). Genes: lipB (E0F98_00740, A0A4R5D306)
  octanoyl-[ACP] + L-lysyl-[protein] = N(6)-octanoyl-L-lysyl-[protein] + holo-[ACP] + H(+) [RHEA:17665]
Step 2 of 2: lipoyl synthase (EC 2.8.1.8). Genes: lipA (E0F98_08400, A0A4R5CW10)
  [[Fe-S] cluster scaffold protein carrying a second [4Fe-4S](2+) cluster] + N(6)-octanoyl-L-lysyl-[protein] + 2 oxidized [2Fe-2S]-[ferredoxin] + 2 S-adenosyl-L-methionine + 4 H(+) = [[Fe-S] cluster scaffold protein] + N(6)-[(R)-dihydrolipoyl]-L-lysyl-[protein] + 4 Fe(3+) + 2 hydrogen sulfide + 2 5'-deoxyadenosine + 2 L-methionine + 2 reduced [2Fe-2S]-[ferredoxin] [RHEA:16585]
